One subsystem of Gut microbiome atlas model msp_0260, a genome-scale metabolic model of Prevotella lascolaii (metagenomic species pangenome msp_0260): 3 reactions.
The model file names no subsystems; reactions are grouped by the subsystem or pathway that their identifiers have in BiGG, VMH, KEGG or MetaCyc, so a group may be only a fragment of its pathway.

1. dTDP-4-amino-4,6-dideoxy-D-glucose:2-oxoglutarate aminotransferase, EC 2.6.1.33
   2-Oxoglutarate + dTDP-4-amino-4,6-dideoxy-D-glucose -> L-Glutamate + dTDP-4-oxo-6-deoxy-D-glucose  (cytosol)

2. rxn04285, EC 2.6.1.89
   2-Oxoglutarate + dTDP-3-amino-3,6-dideoxy-D-glucose -> L-Glutamate + dTDP-3-oxo-6-deoxy-D-glucose  (cytosol)

3. rxn04288, EC 2.6.1.-
   2-Oxoglutarate + dTDP-3-amino-3,4,6-trideoxy-D-glucose -> L-Glutamate + dTDP-3-oxo-4,6-dideoxy-D-glucose  (cytosol)

Subsystem: Polyketide sugar unit biosynthesis